# Butanoate metabolism - Marilutibacter alkalisoli
KEGG pathway lyj00650
Organism: Marilutibacter alkalisoli (Prokaryotes > Bacteria > other Gammaproteobacteria > Marilutibacter)
Genes are placed on KEGG's reference pathway by orthology. The organism may not use every step.
Class: Metabolism > Carbohydrate metabolism

## Ketone body biosynthesis, acetyl-CoA => acetoacetate/3-hydroxybutyrate/acetone (module M00088, partly present)
1. Acetyl-CoA <=> Acetoacetyl-CoA. 2 Acetyl-CoA <=> CoA + Acetoacetyl-CoA (R00238, EC 2.3.1.9). Catalysed by acetyl-CoA C-acetyltransferase: FKV23_09960, FKV23_15890.
2. Acetoacetyl-CoA + Acetyl-CoA => (S)-3-Hydroxy-3-methylglutaryl-CoA. Reaction R01978. No gene is listed for this step.
3. (S)-3-Hydroxy-3-methylglutaryl-CoA => Acetoacetate + Acetyl-CoA. (S)-3-Hydroxy-3-methylglutaryl-CoA <=> Acetyl-CoA + Acetoacetate (R01360, EC 4.1.3.4). Catalysed by hydroxymethylglutaryl-CoA lyase: FKV23_10005.
4. Acetoacetate <=> (R)-3-Hydroxybutanoate. (R)-3-Hydroxybutanoate + NAD+ <=> Acetoacetate + NADH + H+ (R01361, EC 1.1.1.30). Catalysed by 3-hydroxybutyrate dehydrogenase: FKV23_04135.
5. From the product of step 3: Acetoacetate => Acetone. Reaction R01366. No gene is listed for this step.

## Further reactions
* Succinate <=> Fumarate. Quinone + Succinate <=> Hydroquinone + Fumarate (R02164, EC 1.3.5.1). Catalysed by succinate dehydrogenase flavoprotein subunit: FKV23_08855; succinate dehydrogenase iron-sulfur subunit: FKV23_08850; succinate dehydrogenase cytochrome b subunit: sdhC (FKV23_08865); succinate dehydrogenase membrane anchor subunit: sdhD (FKV23_08860).
* Pyruvate => (S)-2-Acetolactate. (S)-2-Acetolactate + CO2 <=> 2 Pyruvate (R00226, EC 2.2.1.6). Catalysed by acetolactate synthase I/II/III large subunit: FKV23_02575, FKV23_10600; acetolactate synthase II small subunit: FKV23_02570.
* Crotonoyl-CoA <=> (S)-3-Hydroxybutanoyl-CoA. (S)-3-Hydroxybutanoyl-CoA <=> Crotonoyl-CoA + H2O (R03026, EC 4.2.1.150, 4.2.1.17). Catalysed by short-chain-enoyl-CoA hydratase: FKV23_11290; 3-hydroxyacyl-CoA dehydrogenase / enoyl-CoA hydratase / 3-hydroxybutyryl-CoA epimerase: FKV23_10750.
* (S)-3-Hydroxybutanoyl-CoA <=> Acetoacetyl-CoA. (S)-3-Hydroxybutanoyl-CoA + NAD+ <=> Acetoacetyl-CoA + NADH + H+ (R01975, EC 1.1.1.35). Catalysed by 3-hydroxyacyl-CoA dehydrogenase / enoyl-CoA hydratase / 3-hydroxybutyryl-CoA epimerase: FKV23_10750; 3-hydroxyacyl-CoA dehydrogenase: FKV23_08240.
* (S)-3-Hydroxybutanoyl-CoA <=> (R)-3-Hydroxybutanoyl-CoA (R03276, EC 5.1.2.3). Catalysed by 3-hydroxyacyl-CoA dehydrogenase / enoyl-CoA hydratase / 3-hydroxybutyryl-CoA epimerase: FKV23_10750.
* (R)-3-Hydroxybutanoyl-CoA <=> Acetoacetyl-CoA. (R)-3-Hydroxybutanoyl-CoA + NADP+ <=> Acetoacetyl-CoA + NADPH + H+ (R01977, EC 1.1.1.36). Catalysed by acetoacetyl-CoA reductase: phbB (FKV23_10275).
* (R)-3-Hydroxybutanoyl-CoA <=> Poly-beta-hydroxybutyrate. n (R)-3-Hydroxybutanoyl-CoA <=> Poly-beta-hydroxybutyrate + n CoA (R04254, EC 2.3.1.304). Catalysed by poly[(R)-3-hydroxyalkanoate] polymerase subunit PhaC: FKV23_07000; poly[(R)-3-hydroxyalkanoate] polymerase subunit PhaE: phaE (FKV23_06995).
* Poly-beta-hydroxybutyrate <=> (R)-3-((R)-3-Hydroxybutanoyloxy)butanoate. Poly-beta-hydroxybutyrate + H2O <=> Poly[(R)-3-hydroxybutanoate]x + (R)-3-((R)-3-Hydroxybutanoyloxy)butanoate (R05118, EC 3.1.1.75). Catalysed by poly(3-hydroxybutyrate) depolymerase: FKV23_05360.
* (R)-3-((R)-3-Hydroxybutanoyloxy)butanoate <=> (R)-3-Hydroxybutanoate. (R)-3-((R)-3-Hydroxybutanoyloxy)butanoate + H2O <=> 2 (R)-3-Hydroxybutanoate (R00048, EC 3.1.1.22). Catalysed by hydroxybutyrate-dimer hydrolase: FKV23_06985.

## Other genes on the map
* FKV23_13695: CoA transferase subunit
* FKV23_13690: CoA transferase subunit
